One subsystem of AGORA2 Corynebacterium provencense DSM 101074, a genome-scale metabolic model of Corynebacterium provencense DSM 101074, version 2.01: 23 reactions and 19 genes.

1. 4-amino-4-deoxychorismate synthase, EC 2.6.1.85
   chorismate + L-glutamine -> 4-amino-4-deoxychorismate + L-glutamate  (cytosol)
   Genes: (BN3906_RS08075 or BN3906_RS09115) or BN3906_RS08075

2. 4-aminobenzoate synthase, EC 4.1.3.38
   4-amino-4-deoxychorismate -> 4-Aminobenzoate + H+ + Pyruvate  (cytosol)
   Genes: BN3906_RS05830

3. dihydropteroate synthase, EC 2.5.1.15
   2-Amino-4-hydroxy-6-hydroxymethyl-7,8-dihydropteridine + 4-Aminobenzoate -> Dihydropteroate + H2O  (cytosol)
   Genes: BN3906_RS07830 or BN3906_RS07840

4. dihydrofolate synthase, EC 6.3.2.12
   ATP + Dihydropteroate + L-glutamate -> ADP + 7,8-Dihydrofolate + H+ + phosphate  (cytosol)
   Genes: BN3906_RS04815 and BN3906_RS04815

5. dihydrofolate reductase, EC 1.5.1.3
   7,8-Dihydrofolate + NADP+ <-> Folate + NADPH  (cytosol)
   Genes: BN3906_RS13535 or BN3906_RS01560

6. Dihydrofolate Reductase, EC 1.5.1.3
   7,8-Dihydrofolate + H+ + NADPH <-> NADP+ + 5,6,7,8-Tetrahydrofolate  (cytosol)
   Genes: BN3906_RS13535 or BN3906_RS01560

7. TetrahydrofolateL-glutamate gamma-ligase (ADP-forming), EC 6.3.2.17
   ATP + L-glutamate + 5,6,7,8-Tetrahydrofolate -> ADP + H+ + phosphate + Tetrahydrofolyl-[Glu](2)  (cytosol)
   Genes: BN3906_RS04815

8. rxn03005
   N2-Formyl-N1-(5-phospho-D-ribosyl)glycinamide + 2 H+ + 5,6,7,8-Tetrahydrofolate <-> N1-(5-Phospho-D-ribosyl)glycinamide + H2O + 5,10-Methenyltetrahydrofolate  (cytosol)
   Genes: BN3906_RS02240

9. aminomethyltransferase
   5-formyltetrahydrofolate(2-) + H+ <-> H2O + 5,10-Methenyltetrahydrofolate  (cytosol)
   Genes: BN3906_RS01660

10. Methenyltetrahydrofolate Cyclohydrolase, EC 3.5.4.9
   H2O + 5,10-Methenyltetrahydrofolate <-> 10-Formyltetrahydrofolate + H+  (cytosol)
   Genes: BN3906_RS02890

11. Folylpolyglutamate Synthetase (10Fthf), EC 6.3.2.17
   10-Formyltetrahydrofolate + ATP + 4 L-glutamate -> 10-formyltetrahydrofolate-[Glu](5) + ADP + 3 H2O + H+ + phosphate  (cytosol)
   Genes: BN3906_RS04815 and BN3906_RS04815

12. formyltetrahydrofolate deformylase, EC 3.5.1.10
   10-Formyltetrahydrofolate + H2O -> Formate + H+ + 5,6,7,8-Tetrahydrofolate  (cytosol)
   Genes: BN3906_RS04710

13. Methylenetetrahydrofolate Dehydrogenase (NADP), EC 1.5.1.5
   5,10-Methylenetetrahydrofolate + NADP+ <-> 5,10-Methenyltetrahydrofolate + NADPH  (cytosol)
   Genes: BN3906_RS02890

14. dihydropteroate synthase, EC 2.5.1.15
   2-Amino-4-hydroxy-6-hydroxymethyl-7,8-dihydropteridine diphosphate + 4-Aminobenzoate -> Dihydropteroate + Diphosphate  (cytosol)
   Genes: BN3906_RS07830 or BN3906_RS07840

15. alkaline phosphatase (Dihydroneopterin), EC 3.1.3.1
   7,8-dihydroneopterin 3-triphosphate(4-) + 3 H2O -> Dihydroneopterin + 2 H+ + 3 phosphate  (cytosol)
   Genes: BN3906_RS06150 or BN3906_RS10395

16. dihydroneopterin aldolase, EC 4.1.2.25
   Dihydroneopterin -> 2-Amino-4-hydroxy-6-hydroxymethyl-7,8-dihydropteridine + glycolaldehyde  (cytosol)
   Genes: BN3906_RS07835

17. 2-amino-4-hydroxy-6-hydroxymethyldihydropteridine diphosphokinase, EC 2.7.6.3
   2-Amino-4-hydroxy-6-hydroxymethyl-7,8-dihydropteridine + ATP -> 2-Amino-4-hydroxy-6-hydroxymethyl-7,8-dihydropteridine diphosphate + AMP + H+  (cytosol)
   Genes: BN3906_RS07840

18. 5-Formethyltetrahydrofolate Cyclo-Ligase, EC 6.3.3.2
   5-formyltetrahydrofolate(2-) + ATP -> ADP + 5,10-Methenyltetrahydrofolate + phosphate  (cytosol)
   Genes: BN3906_RS02120

19. methylenetetrahydrofolate reductase NADPH2, EC 1.5.1.20
   5-Methyltetrahydrofolate + NADP+ <-> 2 H+ + 5,10-Methylenetetrahydrofolate + NADPH  (cytosol)
   Genes: BN3906_RS12520

20. GTP 7, 8-8, 9-Dihydrolase, EC 3.5.4.16
   GTP + H2O -> Formamidopyrimidine nucleoside triphosphate  (cytosol)
   Genes: BN3906_RS07825

21. Formamidopyrimidine Nucleoside Triphosphate 7, 8-8, 9-Dihydrolase, EC 3.5.4.16
   Formamidopyrimidine nucleoside triphosphate + H2O -> 2,5-Diaminopyrimidine nucleoside triphosphate + Formate + H+  (cytosol)
   Genes: BN3906_RS07825

22. GTP 7, 8-8, 9-Dihydrolase, EC 3.5.4.16
   2,5-Diaminopyrimidine nucleoside triphosphate -> 2,5-Diamino-6-(5-triphosphoryl-3,4-trihydroxy-2-oxopentyl)- amino-4-oxopyrimidine  (cytosol)
   Genes: BN3906_RS07825

23. 2-Amino-4-Hydroxy-6- (Erythro-1, 2, 3-Trihydroxypropyl) Dihydropteridine Triphosphate 7, 8-8, 9-Dihydrolase, EC 3.5.4.16
   7,8-dihydroneopterin 3-triphosphate(4-) + H2O -> 2,5-Diamino-6-(5-triphosphoryl-3,4-trihydroxy-2-oxopentyl)- amino-4-oxopyrimidine  (cytosol)
   Genes: BN3906_RS07825 or BN3906_RS12830

Genes: BN3906_RS05830, BN3906_RS08075, BN3906_RS09115, BN3906_RS06150, BN3906_RS10395, BN3906_RS13535, BN3906_RS01560, BN3906_RS04815, BN3906_RS07835, BN3906_RS07830, BN3906_RS07840, BN3906_RS01660, BN3906_RS02120, BN3906_RS04710, BN3906_RS12520, BN3906_RS02890, BN3906_RS02240, BN3906_RS07825, BN3906_RS12830

Subsystem: Folate metabolism